Organism: Ovis aries

Receptors in cell-cell communication lists:
1. FZD10: listed by ConnectomeDB2025; inferred from the human pair; PMID 28733458
2. FZD4: listed by ConnectomeDB2025; inferred from the human pair; PMID 28733458
3. FZD5: listed by ConnectomeDB2025; inferred from the human pair; PMID 28733458, 30978219
4. FZD6: listed by ConnectomeDB2025; inferred from the human pair; PMID 24873871
5. FZD8: listed by ConnectomeDB2025; inferred from the human pair; PMID 20093360, 28733458
6. LRP5: listed by ConnectomeDB2025; inferred from the human pair; PMID 22433869
7. LRP6: listed by ConnectomeDB2025; inferred from the human pair; PMID 20093360

Ligand: WNT9B